Phosphate and sulfur in Amycolatopsis halophila YIM 93223
Subsystem of EMBL GEMs Amycolatopsis halophila YIM 93223, a genome-scale metabolic model of Amycolatopsis halophila YIM 93223. It holds 4 reactions and 1 gene.
The model file names no subsystems; reactions are grouped by the subsystem or pathway that their identifiers have in BiGG, VMH, KEGG or MetaCyc, so a group may be only a fragment of its pathway.

1. FmnRD dependent monooxygenase  methanesulfonate
   Methanesulfonate + O2 + Flavin mononucleotide reduced => Formaldehyde + FMN + H+ + H2O + Sulfite  (cytosol)
   Genes: WP_034267880.1

2. FMN dependent monooxygenase  butanesulfonate
   O2 + Butanesulfonate + Flavin mononucleotide reduced => Butanal + FMN + H+ + H2O + Sulfite  (cytosol)
   Genes: WP_034267880.1

3. FMN dependent monooxygenase  hexanesulfonate
   O2 + Flavin mononucleotide reduced + Hexanesulfonate => FMN + H+ + H2O + Sulfite + Hexanal  (cytosol)
   Genes: WP_034267880.1

4. FMN dependent monooxygenase  taurine
   O2 + Taurine + Flavin mononucleotide reduced => FMN + H+ + H2O + Sulfite + Aminoacetaldehyde  (cytosol)
   Genes: WP_034267880.1